RNA processing > mRNA sequestration > mRNA-binding regulatory factor (TZF)
Aegilops tauschii, MapMan bin assignment (PLAZA 5.0)

Identifier: 16.8.2
Parent bin: RNA processing > mRNA sequestration

Genes assigned to this bin (9):
AET1Gv20176300, AET1Gv20826600, AET2Gv20234400, AET2Gv20235300, AET2Gv20420500, AET3Gv20235900, AET3Gv21259600, AET4Gv20068900, AET5Gv20252400
